Organism: Triticum dicoccoides
Source: MapMan bin assignment (PLAZA 5.0)

Component (2):
LOC119354561 LOC119363739

Component (4):
- LOC119355444 (small nuclear ribonucleoprotein SmD1a-like)
- LOC119364565 (small nuclear ribonucleoprotein SmD1a-like)
- TRIDC6AG032030
- TRIDC6BG036850

Component (4):
TRIDC5AG075140 TRIDC3AG073200 LOC119278887 TRIDC4BG060470

Component (4):
TRIDC7AG005000, TRIDC4AG065300, LOC119292354, TRIDC5AG078210

Component (4):
LOC119328144 TRIDC6BG015620 LOC119337594 TRIDC6AG011490

Component (4):
- TRIDC7BG063710
- RUXF (small nuclear ribonucleoprotein F)
- TRIDC6AG021120
- TRIDC7AG069290

Component (2):
TRIDC2BG026270 TRIDC2AG021760

MapMan bin: RNA processing > pre-mRNA splicing > U1/U2/U4/U5-associated Sm accessory ribonucleoprotein complex
Identifier: 16.2.2
Parent bin: RNA processing > pre-mRNA splicing
Child terms with annotated genes: RNA processing > pre-mRNA splicing > U1/U2/U4/U5-associated Sm accessory ribonucleoprotein complex > component Sm-B (2); RNA processing > pre-mRNA splicing > U1/U2/U4/U5-associated Sm accessory ribonucleoprotein complex > component Sm-D1 (4); RNA processing > pre-mRNA splicing > U1/U2/U4/U5-associated Sm accessory ribonucleoprotein complex > component Sm-D2 (4); RNA processing > pre-mRNA splicing > U1/U2/U4/U5-associated Sm accessory ribonucleoprotein complex > component Sm-D3 (4); RNA processing > pre-mRNA splicing > U1/U2/U4/U5-associated Sm accessory ribonucleoprotein complex > component Sm-E (4); RNA processing > pre-mRNA splicing > U1/U2/U4/U5-associated Sm accessory ribonucleoprotein complex > component Sm-F (4); RNA processing > pre-mRNA splicing > U1/U2/U4/U5-associated Sm accessory ribonucleoprotein complex > component Sm-G (2)
